Path2Models BMID000000140447: Phenylalanine metabolism
Organism: Photorhabdus asymbiotica subsp. asymbiotica (strain ATCC 43949 / 3105-77)
26 reactions and 33 genes.
The model assigns no subsystems; reactions are grouped by the KEGG pathway of their KEGG reaction, so a group may be only a fragment of its pathway. Arrows are two-way because the pipeline did not curate directions.

- diphosphate(3-) + AMP + phenylacetyl-CoA(4-) ⇌ CoA + ATP + phenylacetate in the intracellular. Phenylacetate:CoA ligase (EC 6.2.1.-, 6.2.1.30), encoded by PAU_03809.
- H2O + phenylacetaldehyde + NAD(+) ⇌ 2 H(+) + NADH(2-) + phenylacetate in the intracellular. Phenylacetaldehyde:NAD+ oxidoreductase (EC 1.2.1.39, 1.2.1.5), encoded by PAU_00470 or MetaCyc_GJQ0_485_MONOMER.
- H(+) + NADH(2-) + 3-coumarate + dioxygen ⇌ 2,3-dihydroxy-trans-cinnamate + H2O + NAD(+) in the intracellular. (2E)-3-(3-hydroxyphenyl)prop-2-enoate,NADH:oxygen oxidoreductase (2-hydroxylating) (EC 1.14.13.127), encoded by PAU_02254.
- H(+) + 2-hydroxy-6-ketononatrienedioate ⇌ 2,3-dihydroxy-trans-cinnamate + dioxygen in the intracellular. R06788 (EC 1.13.11.16), encoded by PAU_02353.
- H(+) + NADH(2-) + 2,3-dihydroxy-trans-cinnamate ⇌ (2E)-3-(cis-5,6-dihydroxycyclohexa-1,3-dien-1-yl)prop-2-enoate + NAD(+) in the intracellular. (2E)-3-(cis-5,6-dihydroxycyclohexa-1,3-dien-1-yl)prop-2-enoate:NAD+ oxidoreductase (EC 1.3.1.87), encoded by PAU_02354 or MetaCyc_GJQ0_2428_MONOMER.
- H(+) + NADH(2-) + dioxygen + (2E)-3-phenylprop-2-enoate ⇌ (2E)-3-(cis-5,6-dihydroxycyclohexa-1,3-dien-1-yl)prop-2-enoate + NAD(+) in the intracellular. trans-cinnamate,NADH:oxygen oxidoreductase (2,3-hydroxylating) (EC 1.14.12.19), encoded by PAU_02352 or PAU_02355 or PAU_02356 or PAU_02357 or MetaCyc_GJQ0_2430_MONOMER.
- H2O + NAD(+) + 3-(2,3-dihydroxyphenyl)propanoate ⇌ H(+) + NADH(2-) + 3-(3-hydroxyphenyl)propanoate + dioxygen in the intracellular. 3-(3-hydroxyphenyl)propanoate,NADH:oxygen oxidoreductase (2-hydroxylating) (EC 1.14.13.127), encoded by PAU_02254.
- H(+) + NADH(2-) + 3-(2,3-dihydroxyphenyl)propanoate ⇌ 3-(cis-5,6-dihydroxycyclohexa-1,3-dienyl)propanoate + NAD(+) in the intracellular. 3-(cis-5,6-dihydroxycyclohexa-1,3-dien-1-yl)propanoate:NAD+ oxidoreductase (EC 1.3.1.87), encoded by PAU_02354 or MetaCyc_GJQ0_2428_MONOMER.
- H(+) + NADH(2-) + 3-phenylpropionate + dioxygen ⇌ 3-(cis-5,6-dihydroxycyclohexa-1,3-dienyl)propanoate + NAD(+) in the intracellular. 3-phenylpropanoate,NADH:oxygen oxidoreductase (2,3-hydroxylating) (EC 1.14.12.19), encoded by PAU_02352 or PAU_02355 or PAU_02356 or PAU_02357 or MetaCyc_GJQ0_2430_MONOMER.
- H(+) + NADH(2-) + 3-oxoadipyl-CoA(5-) ⇌ 3-hydroxyadipyl-CoA + NAD(+) in the intracellular. (S)-3-hydroxyacyl-CoA:NAD+ oxidoreductase (EC 1.1.1.157, 1.1.1.35), encoded by PAU_02454 or PAU_01417 or PAU_03873 or MetaCyc_GJQ0_1480_MONOMER or MetaCyc_GJQ0_3999_MONOMER.
- H2O + 2,3-didehydroadipoyl-CoA ⇌ 3-hydroxyadipyl-CoA in the intracellular. (3S)-3-hydroxyacyl-CoA hydro-lyase (EC 4.2.1.17), encoded by PAU_01417 or PAU_03873.
- H(+) + NADH(2-) + acetyl-CoA(4-) ⇌ CoA + acetaldehyde + NAD(+) in the intracellular. acetaldehyde:NAD+ oxidoreductase (CoA-acetylating) (EC 1.2.1.10), encoded by PAU_02030 or MetaCyc_GJQ0_1125_MONOMER or MetaCyc_GJQ0_2226_MONOMER.
- pyruvate + acetaldehyde ⇌ 4-hydroxy-2-oxopentanoate in the intracellular. 4-hydroxy-2-oxopentanoate pyruvate-lyase (acetaldehyde-forming) (EC 4.1.3.39), encoded by MetaCyc_GJQ0_966_MONOMER.
- H2O + 2-Hydroxy-2,4-pentadienoate ⇌ 4-hydroxy-2-oxopentanoate in the intracellular. R02601 (EC 4.2.1.-, 4.2.1.80), encoded by PAU_02360 or MetaCyc_GJQ0_2434_MONOMER.
- H2O + NAD(+) + L-phenylalanine ⇌ H(+) + NADH(2-) + NH4(+) + keto-phenylpyruvate in the intracellular. L-phenylalanine:NAD+ oxidoreductase (deaminating) (EC 1.4.1.20, 1.4.1.9), encoded by PAU_02766 or PAU_02875 or PAU_03911.
- H(+) + NADH(2-) + phenylacetaldehyde ⇌ 2-phenylethanol + NAD(+) in the intracellular. Phenylethylalcohol:NAD+ oxidoreductase (EC 1.1.1.1, 1.1.1.90), encoded by MetaCyc_GJQ0_2962_MONOMER.
- NH4(+) + (2E)-3-phenylprop-2-enoate ⇌ L-phenylalanine in the intracellular. L-phenylalanine ammonia-lyase (trans-cinnamate-forming) (EC 4.3.1.24, 4.3.1.25, 4.3.1.5), encoded by PAU_02187.
- 2-oxoglutarate + L-phenylalanine ⇌ keto-phenylpyruvate + L-glutamate in the intracellular. L-Phenylalanine:2-oxoglutarate aminotransferase (EC 2.6.1.1, 2.6.1.24, 2.6.1.42, 2.6.1.5, 2.6.1.57, 2.6.1.58, 2.6.1.60, 2.6.1.7, 2.6.1.9), encoded by PAU_03911 or PAU_02875 or PAU_02766 or MetaCyc_GJQ0_2848_MONOMER.
- H2O + D-phenylalanine zwitterion + an oxidized electron acceptor ⇌ NH4(+) + keto-phenylpyruvate + AH2 in the intracellular. D-phenylalanine:acceptor oxidoreductase (deaminating) (EC 1.4.99.1), encoded by PAU_01970.
- H2O + dioxygen + L-phenylalanine ⇌ NH4(+) + keto-phenylpyruvate + hydrogen peroxide in the intracellular. L-Phenylalanine:oxygen oxidoreductase (deaminating) (EC 1.4.3.2), encoded by PAU_02766 or PAU_02875 or PAU_03911.
- pyruvate + L-phenylalanine ⇌ keto-phenylpyruvate + L-alanine zwitterion in the intracellular. L-phenylalanine:pyruvate aminotransferase (EC 2.6.1.58), encoded by PAU_02766 or PAU_02875 or PAU_03911.
- H(+) + 2-Hydroxy-6-oxonona-2,4-diene-1,9-dioate ⇌ dioxygen + 3-(2,3-dihydroxyphenyl)propanoate in the intracellular. R04376 (EC 1.13.11.16), encoded by PAU_02353.
- H2O + phenylacetaldehyde + NADP(+) ⇌ H(+) + H(+) + phenylacetate + NADPH in the intracellular. Aldehyde:NADP+ oxidoreductase (EC 1.2.1.39, 1.2.1.5), encoded by PAU_00470.
- H2O + 2-Hydroxy-6-oxonona-2,4-diene-1,9-dioate ⇌ H(+) + succinate(2-) + 2-Hydroxy-2,4-pentadienoate in the intracellular. 2-Hydroxy-6-oxonona-2,4-diene-1,9-dioate succinylhydrolase (EC 3.7.1.-), encoded by PAU_02359.
- H2O + 2-hydroxy-6-ketononatrienedioate ⇌ H(+) + fumarate(2-) + 2-Hydroxy-2,4-pentadienoate in the intracellular. R06789 (EC 3.7.1.-, 3.7.1.14), encoded by PAU_02359.
- CoA + 3-oxoadipyl-CoA(5-) ⇌ acetyl-CoA(4-) + succinyl-CoA(5-) in the intracellular. Succinyl-CoA:acetyl-CoA C-acyltransferase (EC 2.3.1.-, 2.3.1.16, 2.3.1.174), encoded by PAU_01416 or PAU_03874.

Genes: PAU_03809, PAU_02360, MetaCyc_GJQ0_2434_MONOMER, PAU_02359, PAU_02353, PAU_02187, PAU_02254, PAU_03911, PAU_02875, PAU_02766, MetaCyc_GJQ0_2848_MONOMER, PAU_01970, PAU_00470, MetaCyc_GJQ0_485_MONOMER, PAU_02352, PAU_02355, PAU_02356, PAU_02357, MetaCyc_GJQ0_2430_MONOMER, PAU_02354, MetaCyc_GJQ0_2428_MONOMER, PAU_02454, PAU_01417, PAU_03873, MetaCyc_GJQ0_1480_MONOMER, MetaCyc_GJQ0_3999_MONOMER, PAU_01416, PAU_03874, PAU_02030, MetaCyc_GJQ0_1125_MONOMER, MetaCyc_GJQ0_2226_MONOMER, MetaCyc_GJQ0_966_MONOMER, MetaCyc_GJQ0_2962_MONOMER